Organism: Davidia involucrata
Source: MapMan bin assignment (PLAZA 5.0)

Genes assigned to this bin (3):
- Dinv29859
- Dinv44103
- Dinv27052

MapMan bin: Lipid metabolism > fatty acid biosynthesis > citrate shuttle > cytosolic NAD-dependent malate dehydrogenase
Identifier: 5.1.1.3
Parent bin: Lipid metabolism > fatty acid biosynthesis > citrate shuttle
